# Novobiocin biosynthesis - Clostridium drakei
KEGG pathway cdrk00401
Organism: Clostridium drakei (Prokaryotes > Bacteria > Clostridia > Clostridium)
The steps and any description are KEGG's general ones. This genome's genes are matched to them by orthology.
Class: Metabolism > Biosynthesis of other secondary metabolites

[Reactions]
L-Tyrosine <=> 3-(4-Hydroxyphenyl)pyruvate. L-Tyrosine + 2-Oxoglutarate <=> 3-(4-Hydroxyphenyl)pyruvate + L-Glutamate (R00734, EC 2.6.1.1, 2.6.1.9). Catalysed by aspartate aminotransferase: B9W14_09070, B9W14_09350, B9W14_05755; histidinol-phosphate aminotransferase: B9W14_06675, B9W14_05045, B9W14_07725; aspartate aminotransferase: B9W14_19140.
Prephenate => 3-(4-Hydroxyphenyl)pyruvate. Prephenate + NAD+ <=> 3-(4-Hydroxyphenyl)pyruvate + CO2 + NADH + H+ (R01728, EC 1.3.1.12). Catalysed by prephenate dehydrogenase: B9W14_10970.
